follicle-stimulating hormone signaling pathway
Chinchilla lanigera, Rat Genome Database Pathway Ontology annotations

Follicle-stimulating hormone signaling is important for the normal development and function of the ovaries and testes. It acts synergistically with the lutenizing hormone.

Identifier: PW:0001071
Synonyms: FSH signaling pathway
Parent terms: is a peptide and protein hormone signaling pathway
Evidence codes: ISO sequence orthology

Genes annotated directly (1):
- Myh9 (myosin heavy chain 9): ISO PMID:20068007

Genes annotated directly: ISO from SMPDB (10):
Creb1, Cga, Fshr, Fshb, Ppp1ca, Esr1, Adcy2, Gng12, Prkacb, Gnb1
